A KEGG organism pathway
Organism: Pectobacterium aquaticum (Prokaryotes > Bacteria > Enterobacteria > Pectobacterium)
The steps and any description are KEGG's general ones. This genome's genes are matched to them by orthology.

[Reaction sequence 1]
1. D-Glucuronate <=> D-Fructuronate (R01482, EC 5.3.1.12). Catalysed by glucuronate isomerase: uxaC (DMB82_0003045).
2. D-Fructuronate <=> D-Mannonate. D-Mannonate + NAD+ <=> D-Fructuronate + NADH + H+ (R02454, EC 1.1.1.57). Catalysed by fructuronate reductase: DMB82_0004160, DMB82_0016145.
3. D-Mannonate <=> 2-Dehydro-3-deoxy-D-gluconate. D-Mannonate <=> 2-Dehydro-3-deoxy-D-gluconate + H2O (R05606, EC 4.2.1.8). Catalysed by mannonate dehydratase: uxuA (DMB82_0015360); mannonate dehydratase: DMB82_0016160, DMB82_0019435.
4. 2-Dehydro-3-deoxy-D-gluconate <=> 2-Dehydro-3-deoxy-6-phospho-D-gluconate. ATP + 2-Dehydro-3-deoxy-D-gluconate <=> ADP + 2-Dehydro-3-deoxy-6-phospho-D-gluconate (R01541, EC 2.7.1.45). Catalysed by 2-dehydro-3-deoxygluconokinase: DMB82_0000370.
5. 2-Dehydro-3-deoxy-6-phospho-D-gluconate <=> Pyruvate + D-Glyceraldehyde 3-phosphate. 2-Dehydro-3-deoxy-6-phospho-D-gluconate <=> D-Glyceraldehyde 3-phosphate + Pyruvate (R05605, EC 4.1.2.14). Catalysed by 2-dehydro-3-deoxyphosphogluconate aldolase / (4S)-4-hydroxy-2-oxoglutarate aldolase: DMB82_0011775.

[Reaction sequence 2]
1. D-Galacturonate <=> D-Tagaturonate (R01983, EC 5.3.1.12). Catalysed by glucuronate isomerase: uxaC.
2. D-Tagaturonate => D-Altronate. D-Altronate + NAD+ <=> D-Tagaturonate + NADH + H+ (R02555, EC 1.1.1.58). Catalysed by tagaturonate reductase: DMB82_0000295, DMB82_0003050.
3. D-Altronate => 2-Dehydro-3-deoxy-D-gluconate. D-Altronate <=> 2-Dehydro-3-deoxy-D-gluconate + H2O (R01540, EC 4.2.1.7). Catalysed by altronate hydrolase: DMB82_0003055.
4. 2-Dehydro-3-deoxy-D-gluconate <=> 2-Dehydro-3-deoxy-6-phospho-D-gluconate. Reaction R01541 (DMB82_0000370), as in step 4 of reaction sequence 1.
5. 2-Dehydro-3-deoxy-6-phospho-D-gluconate <=> Pyruvate + D-Glyceraldehyde 3-phosphate. Reaction R05605 (DMB82_0011775), as in step 5 of reaction sequence 1.

[Further reactions]
UDP-glucose <=> UDP-glucuronate. UDP-glucose + H2O + 2 NAD+ <=> UDP-glucuronate + 2 NADH + 2 H+ (R00286, EC 1.1.1.22). Catalysed by UDPglucose 6-dehydrogenase: DMB82_0008235.
D-Xylulose <=> D-Xylulose 5-phosphate. ATP + D-Xylulose <=> ADP + D-Xylulose 5-phosphate (R01639, EC 2.7.1.17). Catalysed by xylulokinase: xylB (DMB82_0019920).
Pectin => Pectate. Pectin + n H2O <=> n Methanol + Pectate (R02362, EC 3.1.1.11). Catalysed by pectinesterase: DMB82_0006045.
D-Glucose 1-phosphate => UDP-glucose. UTP + D-Glucose 1-phosphate <=> Diphosphate + UDP-glucose (R00289, EC 2.7.7.9). Catalysed by UTP--glucose-1-phosphate uridylyltransferase: galU (DMB82_0011095), DMB82_0013745.
L-Gulonate <=> D-Fructuronate. L-Gulonate + NAD+ <=> D-Fructuronate + NADH + H+ (R10848, EC 1.1.1.380). Catalysed by L-gulonate 5-dehydrogenase: DMB82_0016155.
3-Dehydro-L-gulonate <=> (4R,5S)-4,5,6-Trihydroxy-2,3-dioxohexanoate. 3-Dehydro-L-gulonate + NAD+ <=> (4R,5S)-4,5,6-Trihydroxy-2,3-dioxohexanoate + NADH + H+ (R02637, EC 1.1.1.130). Catalysed by 3-dehydro-L-gulonate 2-dehydrogenase: yiaK (DMB82_0017635).
3-Dehydro-L-gulonate <=> (4R,5S)-4,5,6-Trihydroxy-2,3-dioxohexanoate. 3-Dehydro-L-gulonate + NADP+ <=> (4R,5S)-4,5,6-Trihydroxy-2,3-dioxohexanoate + NADPH + H+ (R02639, EC 1.1.1.130). Catalysed by 3-dehydro-L-gulonate 2-dehydrogenase: yiaK.
3-Dehydro-L-gulonate => 3-Dehydro-L-gulonate 6-phosphate. 3-Dehydro-L-gulonate + ATP <=> 3-Dehydro-L-gulonate 6-phosphate + ADP (R07127, EC 2.7.1.53). Catalysed by L-xylulokinase: DMB82_0017650.
3-Dehydro-L-gulonate 6-phosphate => L-Xylulose 5-phosphate. 3-Dehydro-L-gulonate 6-phosphate + H+ <=> L-Xylulose 5-phosphate + CO2 (R07125, EC 4.1.1.85). Catalysed by 3-dehydro-L-gulonate-6-phosphate decarboxylase: ulaD (DMB82_0017655).
L-Xylulose <=> L-Xylulose 5-phosphate. ATP + L-Xylulose <=> ADP + L-Xylulose 5-phosphate (R01901, EC 2.7.1.53). Catalysed by L-xylulokinase: DMB82_0017650.
L-Xylulose <=> L-Xylulose 1-phosphate. ATP + L-Xylulose <=> ADP + L-Xylulose 1-phosphate (R01902, EC 2.7.1.5). Catalysed by rhamnulokinase: rhaB (DMB82_0002850).
L-Xylulose 1-phosphate <=> Glycerone phosphate + Glycolaldehyde (R01785, EC 4.1.2.19). Catalysed by rhamnulose-1-phosphate aldolase: rhaD (DMB82_0002860).
D-Xylose <=> D-Xylulose (R01432, EC 5.3.1.5). Catalysed by xylose isomerase: xylA (DMB82_0019915).
Pectate => 4-(4-Deoxy-alpha-D-gluc-4-enuronosyl)-D-galacturonate. Pectate <=> 4-(4-Deoxy-alpha-D-gluc-4-enuronosyl)-D-galacturonate + Pectate (R02361, EC 4.2.2.2, 4.2.2.9). Catalysed by pectate lyase: DMB82_0006995, DMB82_0010195, DMB82_0018565, DMB82_0018570; pectate disaccharide-lyase: DMB82_0011465; pectate disaccharide-lyase: DMB82_0020540.
4-(4-Deoxy-alpha-D-gluc-4-enuronosyl)-D-galacturonate => 5-Dehydro-4-deoxy-D-glucuronate. 4-(4-Deoxy-alpha-D-gluc-4-enuronosyl)-D-galacturonate <=> 2 5-Dehydro-4-deoxy-D-glucuronate (R04382, EC 4.2.2.6). Catalysed by oligogalacturonide lyase: DMB82_0011585.
5-Dehydro-4-deoxy-D-glucuronate <=> (4S)-4,6-Dihydroxy-2,5-dioxohexanoate (R04383, EC 5.3.1.17). Catalysed by 4-deoxy-L-threo-5-hexosulose-uronate ketol-isomerase: kduI (DMB82_0018820).
Digalacturonate => 4-Deoxy-L-threo-hex-4-enopyranuronate. Digalacturonate <=> 4-Deoxy-L-threo-hex-4-enopyranuronate + D-Galacturonate (R13198, EC 4.2.2.6). Catalysed by oligogalacturonide lyase: DMB82_0011585.
4-Deoxy-L-threo-hex-4-enopyranuronate <=> 5-Dehydro-4-deoxy-D-glucuronate (R13196, EC 4.2.99.25). Catalysed by unsaturated pyranuronate lyase: DMB82_0011455.
2-Dehydro-3-deoxy-D-gluconate <=> (4S)-4,6-Dihydroxy-2,5-dioxohexanoate. 2-Dehydro-3-deoxy-D-gluconate + NAD+ <=> (4S)-4,6-Dihydroxy-2,5-dioxohexanoate + NADH + H+ (R01542, EC 1.1.1.127). Catalysed by 2-dehydro-3-deoxy-D-gluconate 5-dehydrogenase: kduD (DMB82_0011460).
D-Ribulose 5-phosphate <=> D-Xylulose 5-phosphate (R01529, EC 5.1.3.1). Catalysed by ribulose-phosphate 3-epimerase: rpe (DMB82_0018650).
D-Ribulose <=> D-Ribulose 5-phosphate. ATP + D-Ribulose <=> ADP + D-Ribulose 5-phosphate (R01526, EC 2.7.1.16). Catalysed by L-ribulokinase: DMB82_0010865.
L-Arabinose <=> L-Ribulose (R01761, EC 5.3.1.4). Catalysed by L-arabinose isomerase: araA (DMB82_0010870).
L-Ribulose <=> L-Ribulose 5-phosphate. ATP + L-Ribulose <=> ADP + L-Ribulose 5-phosphate (R02439, EC 2.7.1.16). Catalysed by L-ribulokinase: DMB82_0010865.
L-Ribulose 5-phosphate <=> L-Xylulose 5-phosphate (R03244, EC 5.1.3.22). Catalysed by L-ribulose-5-phosphate 3-epimerase: DMB82_0017660.
L-Ribulose 5-phosphate <=> D-Xylulose 5-phosphate (R05850, EC 5.1.3.4). Catalysed by L-ribulose-5-phosphate 4-epimerase: araD (DMB82_0009805), araD (DMB82_0017665).

The pathway described above: Pentose and glucuronate interconversions - Pectobacterium aquaticum
KEGG pathway paqu00040
Class: Metabolism > Carbohydrate metabolism

[Modules complete in this genome]
Glucuronate degradation, glucuronate => pyruvate + glyceraldehyde-3P (M00061)
Galacturonate degradation, bacteria, galacturonate => pyruvate + glyceraldehyde-3P (M00631)
